Ascorbate and aldarate metabolism in Caenorhabditis elegans
Subsystem of iCEL1273 (Mouse-GEM), a genome-scale metabolic model of Caenorhabditis elegans. It holds 3 reactions and 4 genes.

reaction | equation | compartment | EC | gene rule | PMID
myo-Inositol:oxygen oxidoreductase | O2 + myo-Inositol → H+ + H2O + D-Glucuronate | cytosol | - | C54E4.5 | -
uronolactonase | H+ + D-Glucuronate ⇌ H2O + D-glucurono-6,3-lactone | cytosol | - | unknown gene | -
D-Glucuronolactone:NAD+ oxidoreductase | 2 H2O + NAD+ + D-glucurono-6,3-lactone ⇌ 3 H+ + NADH + D-Glucarate | cytosol | - | (alh-2 or alh-4) or alh-12 | -

Genes: C54E4.5, alh-2, alh-4, alh-12